Organism: Fibrisoma montanum. Proteins placed by automatic annotation (unreviewed entries).

Member: glycerol-3-phosphate dehydrogenase [NAD(P)(+)] (EC 1.1.1.94); glycerol-3-phosphate dehydrogenase (NAD(+)) (EC 1.1.1.8). Genes: gpsA (DYU11_07730, A0A418MEG2)
  sn-glycerol 3-phosphate + NAD(+) = dihydroxyacetone phosphate + NADH + H(+) [RHEA:11092]
  sn-glycerol 3-phosphate + NADP(+) = dihydroxyacetone phosphate + NADPH + H(+) [RHEA:11096]

Pathway: glycerophospholipid metabolism (membrane lipid metabolism) in Fibrisoma montanum.
